Organism: Citrus clementina
Source: MapMan bin assignment (PLAZA 5.0)

Genes assigned to this bin (1):
- LOC18056114 (mitotic-spindle organizing protein 1B)

MapMan bin: Cell cycle organisation > mitosis and meiosis > chromosome segregation > centromere assembly and maintenance > centromere maintenance factor (GIP)
Identifier: 13.3.2.2.2
Parent bin: Cell cycle organisation > mitosis and meiosis > chromosome segregation > centromere assembly and maintenance
